One subsystem of EMBL GEMs Pontibacter indicus LP100, a genome-scale metabolic model of Pontibacter indicus LP100: 4 reactions and 2 genes.
The model file names no subsystems; reactions are grouped by the subsystem or pathway that their identifiers have in BiGG, VMH, KEGG or MetaCyc, so a group may be only a fragment of its pathway.

- Acetate + ATP <=> Acetyl phosphate + ADP in the cytosol. Acetate kinase (EC 2.7.2.15), no gene assigned.
- Acetate + ATP + CoA => Acetyl-CoA + AMP + Diphosphate in the cytosol. Acetyl-CoA synthetase (EC 6.2.1.1), encoded by WP_076669613.1.
- Acetol + H+ + NADPH => (S)-Propane-1,2-diol + NADP+ in the cytosol. Aldose reductase (acetol), no gene assigned.
- FAD + L-Malate => FADH2 + Oxaloacetate in the cytosol. (S)-Malate:(acceptor) oxidoreductase (EC 1.1.5.4), encoded by WP_076665980.1.

Subsystem: Pyruvate metabolism